One subsystem of EMBL GEMs Pacificibacter marinus DSM 25228, a genome-scale metabolic model of Pacificibacter marinus DSM 25228: 3 reactions.
The model file names no subsystems; reactions are grouped by the subsystem or pathway that their identifiers have in BiGG, VMH, KEGG or MetaCyc, so a group may be only a fragment of its pathway.

1. Galactose 1 phosphate uridylyltransferase, EC 2.7.7.64
   Alpha-D-Galactose 1-phosphate + H+ + UTP <-> Diphosphate + UDPgalactose  (cytosol)

2. Beta-glucuronidase (tryptophanyl)
   H2O + Tryptophanyl-beta-D-glucuronide -> D-Glucuronate + H+ + L-Tryptophan  (cytosol)

3. Glucuronosyltransferase (tryptophanyl)
   L-Tryptophan + UDP-D-glucuronate <-> UDP + Tryptophanyl-beta-D-glucuronide  (cytosol)

Subsystem: Galactose metabolism